Lysine biosynthesis in Thermoanaerobacter italicus Ab9

Genome GCF_000025645.1 (Clostridia); 9 of 12 orthologous groups present.

- MetL1, Aspartate kinase (COG0527; EC 2.7.2.4): THIT_RS05855 (WP_012995233.1, 398 aa)
  L-aspartate + ATP = 4-phospho-L-aspartate + ADP
- Asd, Aspartate-semialdehyde dehydrogenase (COG0136; EC 1.2.1.11): THIT_RS03895 (WP_012994863.1, 329 aa)
  L-aspartate 4-semialdehyde + phosphate + NADP(+) = 4-phospho-L-aspartate + NADPH + H(+)
- DapA, 4-hydroxy-tetrahydrodipicolinate synthase (COG0329; EC 4.3.3.7): THIT_RS03890 (WP_012994862.1, 297 aa), THIT_RS07895 (WP_012995556.1, 299 aa)
  L-aspartate 4-semialdehyde + pyruvate = (2S,4S)-4-hydroxy-2,3,4,5-tetrahydrodipicolinate + H2O + H(+)
- DapB, 4-hydroxy-tetrahydrodipicolinate reductase (COG0289; EC 1.17.1.8): THIT_RS03885 (WP_012994861.1, 251 aa)
  (1) (S)-2,3,4,5-tetrahydrodipicolinate + NAD(+) + H2O = (2S,4S)-4-hydroxy-2,3,4,5-tetrahydrodipicolinate + NADH + H(+). (2) (S)-2,3,4,5-tetrahydrodipicolinate + NADP(+) + H2O = (2S,4S)-4-hydroxy-2,3,4,5-tetrahydrodipicolinate + NADPH + H(+)
- DapD, Tetrahydrodipicolinate N-succinyltransferase (COG2171; EC 2.3.1.117): THIT_RS03880 (WP_012994860.1, 238 aa)
  (S)-2,3,4,5-tetrahydrodipicolinate + succinyl-CoA + H2O = (S)-2-succinylamino-6-oxoheptanedioate + CoA
- AbgB, N-acetyldiaminopimelate deacetylase (COG1473; EC 3.5.1.47): THIT_RS02875 (WP_012994700.1, 390 aa), THIT_RS09170 (WP_012995792.1, 392 aa)
  N-acetyl-(2S,6S)-2,6-diaminopimelate + H2O = (2S,6S)-2,6-diaminopimelate + acetate
- DapF, Diaminopimelate epimerase (COG0253; EC 5.1.1.7): THIT_RS06580 (WP_012995371.1, 274 aa)
  (2S,6S)-2,6-diaminopimelate = meso-2,6-diaminopimelate
- LysA, Diaminopimelate decarboxylase (COG0019; EC 4.1.1.20): THIT_RS08885 (WP_012995745.1, 445 aa)
  meso-2,6-diaminopimelate + H(+) = L-lysine + CO2
- ARO8, 2-aminoadipate aminotransferase (COG1167; EC 2.6.1.39): THIT_RS03940 (WP_012994871.1, 477 aa)
  L-2-aminoadipate + 2-oxoglutarate = 2-oxoadipate + L-glutamate
Not found in this genome: LysX (COG0189), Lys2b (COG3320), Saccharopine reductase (COG1748)
